Organism: Bradyrhizobium macuxiense. Proteins placed by automatic annotation (unreviewed entries).

Sub-pathway: L-seryl-tRNA(Sec) from L-serine and tRNA(Sec)
Step 1 of 1: serine--tRNA ligase (EC 6.1.1.11). Genes: serS (AS156_39450, A0A109JYJ0), serS (FBZ93_101115, A0A560MHF5)
  tRNA(Sec) + L-serine + ATP = L-seryl-tRNA(Sec) + AMP + diphosphate + H(+) [RHEA:42580]
  tRNA(Ser) + L-serine + ATP = L-seryl-tRNA(Ser) + AMP + diphosphate + H(+) [RHEA:12292]

Pathway: selenocysteinyl-tRNA(Sec) biosynthesis (aminoacyl-trna biosynthesis) in Bradyrhizobium macuxiense.
